One subsystem of EMBL GEMs Actinomadura latina NBRC 106108, a genome-scale metabolic model of Actinomadura latina NBRC 106108: 6 reactions and 1 gene.
The model file names no subsystems; reactions are grouped by the subsystem or pathway that their identifiers have in BiGG, VMH, KEGG or MetaCyc, so a group may be only a fragment of its pathway.

- H2O + 3'-AMP → Adenosine + Phosphate in the cytosol. 3  nucleotidase  3  AMP (EC 3.1.3.6), encoded by WP_067633935.1.
- H2O + 3'-UMP → Phosphate + Uridine in the cytosol. 3  nucleotidase  3  UMP (EC 3.1.3.6), encoded by WP_067633935.1.
- H2O + 3'-cmp → Cytidine + Phosphate in the cytosol. 3  nucleotidase  3  cMP (EC 3.1.3.6), encoded by WP_067633935.1.
- H2O + 3'-GMP → Guanosine + Phosphate in the cytosol. 3  nucleotidase  guanosine 3  phosphate (EC 3.1.3.6), encoded by WP_067633935.1.
- ATP + Deoxycytidine → ADP + DCMP + H+ in the cytosol. Deoxycytidine kinase (EC 2.7.1.145, 2.7.1.213, 2.7.1.74), no gene assigned.
- 2 H2O + O2 + Urate → Allantoin + CO2 + Hydrogen peroxide in the cytosol. Uricase (EC 1.7.3.3), no gene assigned.

Subsystem: Nucleotides and nucleic acids